Pathway: Sulfur relay system - Luteibacter aegosomatis
KEGG pathway laeg04122
Organism: Luteibacter aegosomatis (Prokaryotes > Bacteria > other Gammaproteobacteria > Luteibacter)
Genes are placed on KEGG's reference pathway by orthology. The organism may not use every step.
Only part of this genome's gene assignments is listed here.
Class: Genetic Information Processing > Folding, sorting and degradation

Ubiquitin and ubiquitin-like proteins (Ubls) are signalling messengers that control many cellular functions, such as cell proliferation, apoptosis, and DNA repair. It is suggested that Ub-protein modification evolved from prokaryotic sulfurtransfer systems. Molybdenum cofactor (Moco) and thiamin are sulfur-containing cofactors whose biosynthesis includes a key sulfur transfer step that uses unique sulfur carrier proteins, MoaD and ThiS. Ubiquitin, MoaD, and ThiS are all structurally related proteins whose C-termini are activated through adenylation by homologous E1-like enzymes. s2T biosynthesis may share similar chemistry with Moco and thiamin synthesis. In Saccharomyces cerevisiae, Urm1 and Uba4 function as part of a ubl protein conjugation system, though they have sequence homology to bacterial sulfur-transfer enzymes and the ability to function in sulfur transfer.

Genes
- mnmA (L2Y94_15055): tRNA-uridine 2-sulfurtransferase [K00566; EC 2.8.1.13]
- thiS (L2Y94_18320): sulfur carrier protein [K03154]
- moaA (L2Y94_05190): GTP 3',8-cyclase [K03639; EC 4.1.99.22]
